Regulon: GRMZM2G111415 targets (part 3 of 3)
Species: Zea mays
Database: PlantRegMap
Family: ERF
Method: promoter scan with the factor's binding motif, no further support

Genes with the motif in their promoter, continued:
GRMZM2G069970, GRMZM2G175250, GRMZM2G439268, GRMZM2G101744, AC190560.2_FG002, GRMZM2G422960, GRMZM2G006734, GRMZM2G339503, GRMZM2G380377, AC190544.2_FG004, GRMZM2G360794, GRMZM2G429548, GRMZM2G043884, GRMZM5G887390, GRMZM2G130379, GRMZM2G052233, GRMZM2G399212, GRMZM6G028976, GRMZM5G884972, GRMZM2G316148, GRMZM2G390099, GRMZM2G086906, GRMZM2G039857, GRMZM2G387360, GRMZM2G700153,
GRMZM2G098174, GRMZM2G150266, GRMZM2G161285, AC214139.3_FG008, GRMZM2G470984, GRMZM5G848185, AC216872.3_FG002, GRMZM2G025671, GRMZM2G529313, GRMZM5G837822, GRMZM5G879749, GRMZM2G306258, GRMZM2G174883, GRMZM2G069085, GRMZM2G011928, AC204017.4_FG003, GRMZM2G022904, GRMZM2G330693, AC198787.3_FG009, GRMZM6G059647, GRMZM2G125501, AC200038.4_FG011, GRMZM5G890043, GRMZM2G381051, GRMZM2G460429,
GRMZM2G020805, GRMZM2G472311, GRMZM2G465430, GRMZM2G097504, GRMZM2G453494, GRMZM2G006293, GRMZM2G439951, AC205250.3_FG004, GRMZM2G413044, GRMZM2G440330, GRMZM2G306771, GRMZM2G117057, GRMZM5G893343, GRMZM2G103116, GRMZM2G076563, GRMZM2G083725, GRMZM2G062471, GRMZM2G037134, GRMZM2G093451, GRMZM2G412871, GRMZM2G168909, GRMZM2G153984, GRMZM2G127798, GRMZM5G810231, AC193625.3_FG008,
GRMZM2G105185, GRMZM2G119482, GRMZM2G159456, GRMZM2G047448, GRMZM2G009188, GRMZM2G040382, GRMZM2G093603, GRMZM5G817759, GRMZM2G700957, AC234520.1_FG003, GRMZM2G017365, GRMZM2G339523, AC199961.4_FG004, GRMZM2G156126, GRMZM2G068476, GRMZM2G144146, GRMZM2G172248, GRMZM2G032564, GRMZM2G095255, GRMZM2G702981, GRMZM2G449558, GRMZM2G470302, GRMZM2G009715, GRMZM2G101625, AC200725.4_FG003,
GRMZM2G136977, GRMZM2G110345, GRMZM2G170035, GRMZM2G451771, GRMZM2G006507, GRMZM2G076087, GRMZM2G175499, GRMZM2G110067, GRMZM2G068239, GRMZM2G080594, GRMZM2G163830, AC233910.1_FG010, GRMZM5G848876, AC209257.4_FG003, GRMZM2G005000, AC226552.2_FG002, AC211514.2_FG003, GRMZM5G882980, GRMZM2G450866, GRMZM2G087350, GRMZM2G340935, GRMZM2G017033, GRMZM2G144097, GRMZM2G054481, GRMZM2G141731,
GRMZM2G360523, GRMZM2G375504, GRMZM2G452807, GRMZM2G038492, GRMZM2G459854, AC211891.4_FG001, AC217977.3_FG001, GRMZM2G702367, AC193668.3_FG009, GRMZM2G046468, GRMZM2G080107, GRMZM2G036752, GRMZM2G093164, GRMZM2G144109, GRMZM2G010973, GRMZM2G129006, GRMZM2G051042, AC195147.3_FG008, GRMZM2G058970, GRMZM2G115456, GRMZM2G405567, GRMZM5G899428, GRMZM2G134284, GRMZM2G127230, GRMZM2G161540,
GRMZM2G464244, GRMZM2G161735, GRMZM2G317900, GRMZM2G371933, GRMZM6G247892, GRMZM2G125193, AC212286.3_FG007, GRMZM2G102711, AC231604.1_FG001, GRMZM2G515667, GRMZM2G424348, AC196025.3_FG012, GRMZM2G177867, GRMZM2G044762, GRMZM2G163277, GRMZM2G583062, GRMZM2G011347, GRMZM2G060544, GRMZM2G176558, GRMZM2G413162, GRMZM2G019799, GRMZM2G414866, GRMZM2G127386, AC191539.4_FG001, GRMZM2G417070,
GRMZM2G089767, GRMZM5G842502, GRMZM5G813532, GRMZM2G432631, GRMZM2G451050, GRMZM2G074805, GRMZM2G167103, GRMZM2G111521, GRMZM2G032339, GRMZM2G089421, GRMZM2G126795, GRMZM2G146422, GRMZM2G305124, GRMZM2G411041, AC198597.4_FG001, AC199873.4_FG002, GRMZM2G051758, AC219108.3_FG001, GRMZM2G173377, GRMZM2G169669, GRMZM2G072669, GRMZM2G172621, GRMZM2G702934, GRMZM2G152921, GRMZM2G402645,
GRMZM2G094028, GRMZM2G043030, GRMZM2G085705, GRMZM2G553314, GRMZM2G101393, AC196161.3_FG004, GRMZM2G431412, AC200171.2_FG001, GRMZM2G442170, GRMZM2G113039, GRMZM2G396835, GRMZM2G379758, GRMZM2G119717, GRMZM2G027476, GRMZM5G890636, GRMZM2G178801, AC214524.3_FG002, GRMZM2G073258, GRMZM2G100229, GRMZM5G868875, GRMZM5G868061, GRMZM2G162758, GRMZM2G130314, AC197705.4_FG008, GRMZM2G459540,
GRMZM2G126646, GRMZM2G454124, GRMZM2G031660, GRMZM2G000674, GRMZM2G093964, GRMZM2G059877, GRMZM2G148118, GRMZM2G312738, GRMZM2G700252, GRMZM2G451506, AC209636.2_FG003, GRMZM2G347693, GRMZM2G472236, GRMZM2G075132, GRMZM2G114775, GRMZM2G388892, GRMZM2G080048, GRMZM2G307397, GRMZM2G061257, GRMZM2G303728, GRMZM2G386317, GRMZM2G122810, GRMZM2G133481, GRMZM2G033014, GRMZM2G474579,
GRMZM2G104920, GRMZM2G012814, GRMZM2G005216, GRMZM6G654251, GRMZM2G377904, GRMZM2G474783, GRMZM2G075988, AC207628.4_FG003, GRMZM2G335948, GRMZM2G150706, GRMZM2G135713, GRMZM2G019866, GRMZM5G819204, GRMZM2G466931, GRMZM2G061609, AC196025.3_FG013, MIR396d, AC194670.2_FG001, GRMZM2G419209, GRMZM2G134396, GRMZM2G312419, GRMZM2G445201, GRMZM2G028794, GRMZM2G136970, GRMZM2G466394,
GRMZM2G317098, GRMZM2G114992, GRMZM2G311390, GRMZM2G377686, GRMZM2G013010, AC200298.4_FG001, GRMZM2G704285, GRMZM2G090542, GRMZM2G344936, AC218998.2_FG003, GRMZM2G106613, GRMZM2G305093, GRMZM2G314386, GRMZM2G439532, GRMZM2G061084, GRMZM2G070978, GRMZM2G146794, GRMZM2G100260, GRMZM2G348863, GRMZM2G026884, AC205471.4_FG008, GRMZM2G403003, AC186789.4_FG001, GRMZM2G309534, AC216251.3_FG001,
GRMZM2G163247, AC194940.3_FG001, AC217843.3_FG001, GRMZM2G066867, GRMZM2G131473, GRMZM2G054465, GRMZM2G464263, GRMZM2G108565, GRMZM2G168249, GRMZM2G139213, GRMZM5G803488, GRMZM2G087628, GRMZM2G395950, AC190934.3_FG003, GRMZM2G148277, GRMZM2G104481, GRMZM5G832149, GRMZM2G050407, GRMZM2G113078, GRMZM2G126732, GRMZM2G422670, GRMZM2G074589, GRMZM2G369912, GRMZM2G153945, AC191264.3_FG002,
GRMZM2G397661, GRMZM2G475656, GRMZM2G157598, GRMZM2G316635, GRMZM2G142315, GRMZM2G144594, GRMZM2G024476, GRMZM2G085420, GRMZM2G049372, GRMZM2G021480, GRMZM2G016068, GRMZM5G830932, GRMZM2G025264, GRMZM2G059033, GRMZM2G459752, GRMZM2G077428, GRMZM2G072406, GRMZM2G148790, GRMZM2G025123, GRMZM5G889152, AC234513.1_FG005, GRMZM2G104288, GRMZM2G128074, GRMZM2G307529, GRMZM2G137551,
GRMZM2G088014, GRMZM2G386281, GRMZM2G052474, GRMZM2G165192, GRMZM2G037314, AC198122.3_FG002, GRMZM2G173734, GRMZM2G077964, GRMZM2G079965, GRMZM5G803949, GRMZM2G346346, AC186902.4_FG009, GRMZM2G180596, GRMZM5G881077, GRMZM2G344848, GRMZM2G319947, GRMZM2G143373, GRMZM2G087575, GRMZM2G167728, GRMZM2G419606, GRMZM2G005732, GRMZM2G703749, GRMZM2G391288, GRMZM2G457624, GRMZM2G039746,
GRMZM2G423413, GRMZM2G326825, GRMZM2G400559, GRMZM2G439819, GRMZM2G000280, GRMZM2G314771, GRMZM2G003916, GRMZM2G043737, GRMZM5G861077, GRMZM2G177575, GRMZM2G130034, GRMZM2G154648, GRMZM2G327206, GRMZM2G368738, GRMZM5G872618, AC213884.3_FG002, GRMZM2G375085, GRMZM2G011667, GRMZM2G098622, GRMZM2G309275, GRMZM2G340739, GRMZM2G178693, GRMZM2G059671, GRMZM2G003096, AC215875.3_FG001,
GRMZM2G093776, GRMZM2G308707, GRMZM2G088980, AC205500.3_FG002, GRMZM2G355752, GRMZM2G026991, GRMZM5G898880, GRMZM2G141133, GRMZM2G027115, GRMZM2G044800, AC185623.4_FG010, GRMZM2G408598, GRMZM2G329293, GRMZM2G125201, GRMZM2G064124, GRMZM2G436986, GRMZM2G104307, GRMZM2G426953, GRMZM2G112284, GRMZM2G477200, GRMZM2G006727, GRMZM2G156158, GRMZM2G003028, GRMZM2G329459, GRMZM2G701349,
GRMZM2G369472, GRMZM2G157016, AC197377.3_FG001, GRMZM2G479980, AC193500.3_FG003, GRMZM2G102692, AC199005.2_FG003, GRMZM2G036290, GRMZM2G062651, GRMZM2G151763, AF546187.1_FG010, GRMZM2G130877, AC188722.3_FG002, GRMZM2G373341, GRMZM2G172596, GRMZM2G354867, GRMZM2G171367, GRMZM2G032847, GRMZM2G305066, GRMZM2G050917, GRMZM2G120876, GRMZM2G056686, GRMZM2G354338, GRMZM2G138029, GRMZM2G145554,
GRMZM2G000777, GRMZM5G808494, GRMZM2G382379, GRMZM2G386971, GRMZM2G325131, AC194965.4_FG004, GRMZM2G346701, GRMZM6G127817, GRMZM2G385619, AC233851.1_FG008, GRMZM2G481362, GRMZM2G474973, GRMZM5G885473, GRMZM2G424857, GRMZM2G317285, GRMZM2G095865, GRMZM2G414215, GRMZM2G111309, GRMZM2G350793, GRMZM2G354376, GRMZM5G839876, GRMZM2G038669, GRMZM2G104484, GRMZM2G175910, GRMZM2G060561,
GRMZM2G066352, GRMZM2G440972, GRMZM2G057865, AC210961.3_FG005, GRMZM2G085538, GRMZM2G348666, AC197783.3_FG005, GRMZM2G000093, GRMZM2G096403, GRMZM2G319104, GRMZM2G105245, GRMZM2G007885, GRMZM2G089958, GRMZM2G068789, GRMZM2G114126, GRMZM2G068024, GRMZM2G177693, AC191107.4_FG001, GRMZM2G033931, GRMZM5G800915, GRMZM2G028945, GRMZM2G111191, GRMZM2G145935, GRMZM2G129154, AC187460.4_FG002,
GRMZM2G025105, GRMZM2G134192, GRMZM2G040493, GRMZM2G106960, GRMZM2G134182, GRMZM2G035997, AC230011.2_FG001, GRMZM2G032104, GRMZM2G018044, GRMZM2G126517, GRMZM2G134066, GRMZM2G148492, GRMZM2G143627, GRMZM2G093276, GRMZM2G355499, GRMZM2G542497, GRMZM5G813606, GRMZM2G357620, GRMZM2G525770, GRMZM2G038162, GRMZM2G043383, GRMZM2G109785, GRMZM2G032878, GRMZM2G111964, AC214635.3_FG005,
GRMZM2G047788, MIR172e, GRMZM2G421491, GRMZM2G348866, GRMZM2G049329, GRMZM2G301860, GRMZM2G007695, GRMZM2G084134, GRMZM2G027219, GRMZM5G834199, GRMZM2G701127, AC209852.3_FG004, GRMZM2G404081, GRMZM2G099817, GRMZM2G093119, AC204573.3_FG015, GRMZM5G830585, GRMZM2G359237, GRMZM2G072939, GRMZM2G123922, GRMZM5G897364, AC191246.3_FG006, GRMZM2G361442, GRMZM2G005480, GRMZM2G454511,
GRMZM2G364172, GRMZM2G149277, GRMZM2G014150, GRMZM2G123371, GRMZM2G181219, GRMZM2G356465, GRMZM2G114093, AC211972.4_FG003, GRMZM2G703338, GRMZM2G368993, GRMZM2G090422, GRMZM2G079583, GRMZM2G151977, AC187567.4_FG004, GRMZM2G383125, GRMZM2G122537, GRMZM2G310758, GRMZM2G142366, GRMZM5G813584, GRMZM5G828820, GRMZM5G807890, AC213693.3_FG003, GRMZM2G139689, GRMZM2G033665, GRMZM2G336077,
AC199379.4_FG008, GRMZM2G041549, GRMZM2G096814, AC230013.2_FG007, GRMZM2G377311, GRMZM2G080174, GRMZM2G075488, GRMZM2G086727, GRMZM2G132667, GRMZM2G060817, GRMZM2G145799, GRMZM2G147335, GRMZM2G000483, GRMZM2G043584, GRMZM2G103258, GRMZM2G446052, GRMZM2G024697, GRMZM2G095020, GRMZM2G365160, GRMZM2G437097, GRMZM2G158045, GRMZM2G001145, GRMZM2G117228, GRMZM2G101460, GRMZM2G060054,
GRMZM2G068714, GRMZM2G040477, GRMZM5G824921, GRMZM2G120296, GRMZM2G179069, GRMZM2G416652, GRMZM2G144403, GRMZM2G134235, GRMZM5G891430, GRMZM2G089750, GRMZM2G472780, GRMZM2G040300, GRMZM2G074393, GRMZM2G163154, GRMZM2G008638, AC214635.3_FG006, GRMZM2G415251, GRMZM2G422651, GRMZM2G074122, GRMZM2G068701, GRMZM2G100121, AC202384.4_FG009, AC206898.3_FG006, GRMZM2G117060, GRMZM2G368380,
GRMZM2G090500, GRMZM2G163533, GRMZM2G020201, GRMZM2G325143, GRMZM2G404367, GRMZM2G157505, GRMZM2G066163, GRMZM2G704000, GRMZM2G358956, GRMZM2G125812, GRMZM2G131489, GRMZM2G135359, GRMZM2G157313, GRMZM2G080917, GRMZM2G014551, GRMZM2G092723, GRMZM2G081359, GRMZM2G167549, GRMZM2G125081, AC210834.4_FG005, GRMZM2G426735, GRMZM2G169994, GRMZM2G474651, GRMZM2G374169, GRMZM2G011636,
GRMZM2G001444, GRMZM2G103230, GRMZM2G034271, GRMZM2G382323, GRMZM2G422537, GRMZM2G085336, GRMZM5G851215, GRMZM5G854901, GRMZM2G078373, GRMZM2G011240, GRMZM2G149216, sbp20, GRMZM5G815176, GRMZM2G105180, GRMZM2G424908, GRMZM2G036388, GRMZM2G176230, AC204437.3_FG004, GRMZM2G322641, GRMZM2G140328, GRMZM2G181507, GRMZM2G119782, GRMZM2G047949, GRMZM2G359599, GRMZM2G394122,
AC233914.1_FG001, GRMZM2G322506, GRMZM2G092590, GRMZM2G356556, GRMZM2G099253, GRMZM2G169825, GRMZM2G062458, GRMZM5G864735, GRMZM2G349274, GRMZM2G145480, GRMZM2G060896, GRMZM2G129783, GRMZM2G388987, GRMZM2G143854, GRMZM2G179715, GRMZM2G083182, GRMZM2G325679, GRMZM5G872147, GRMZM2G005557, AC190788.2_FG004, GRMZM2G479717, GRMZM2G020840, GRMZM2G063880, GRMZM2G020843, GRMZM2G379445,
GRMZM2G042125, GRMZM2G369792, GRMZM2G029573, GRMZM2G011173, GRMZM2G041141, AC203831.3_FG002, GRMZM5G806257, GRMZM2G428555, GRMZM2G173628, AC226199.2_FG002, an1, GRMZM5G892675, GRMZM2G117113, GRMZM2G078995, GRMZM2G031917, GRMZM2G169642, GRMZM2G124274, GRMZM5G878615, GRMZM2G123482, GRMZM2G164909, GRMZM5G880720, GRMZM2G180879, GRMZM6G820695, AC195260.2_FG007, GRMZM2G426224,
GRMZM2G009732, GRMZM2G092592, GRMZM2G704001, GRMZM2G312970, GRMZM2G159926, GRMZM2G066932, GRMZM2G703843, GRMZM2G025062, GRMZM2G040843, GRMZM2G454830, GRMZM5G886989, GRMZM2G025356, AC205012.3_FG002, AC191676.3_FG011, GRMZM2G476538, GRMZM2G105682, AC201986.3_FG002, GRMZM2G054998, GRMZM2G702699, GRMZM2G368908, GRMZM2G150710, GRMZM2G070273, GRMZM2G099109, GRMZM2G015654, GRMZM2G101584,
GRMZM2G701918, GRMZM2G433067, GRMZM2G345776, GRMZM5G812425, GRMZM2G158531, GRMZM2G540732, AC190978.3_FG007, GRMZM2G089556, GRMZM2G045178, GRMZM2G132084, GRMZM2G171370, GRMZM2G100084, MIR482, GRMZM2G357377, GRMZM2G126745, GRMZM2G157247, AC219020.4_FG001, GRMZM2G066784, GRMZM2G099187, GRMZM2G405690, GRMZM2G484344, GRMZM2G334639, MIR164a, GRMZM2G061023, GRMZM2G700926,
AC218457.2_FG013, GRMZM2G173198, GRMZM2G386389, GRMZM2G014788, GRMZM2G409309, GRMZM2G457544, GRMZM2G058276, GRMZM2G053588, GRMZM2G432266, AC214507.3_FG001, GRMZM2G101053, GRMZM2G318459, GRMZM2G125083, GRMZM5G837123, GRMZM5G888414, GRMZM2G046916, GRMZM5G876638, GRMZM2G348539, GRMZM2G180650, GRMZM2G301194, GRMZM2G087880, GRMZM2G084465, GRMZM2G092718, GRMZM2G139024, GRMZM2G090020,
GRMZM2G127687, GRMZM2G152512, GRMZM2G029307, GRMZM2G082677, GRMZM2G429928, GRMZM5G877773, AC206227.4_FG001, GRMZM2G488101, GRMZM2G037743, AC234526.1_FG005, GRMZM2G116689, GRMZM2G020468, GRMZM2G308365, GRMZM2G312712, GRMZM2G466309, GRMZM2G066142, GRMZM2G486024, GRMZM2G059445, AC200099.4_FG003, GRMZM5G811069, GRMZM2G388051, GRMZM5G892405, GRMZM2G351747, GRMZM2G318220, GRMZM2G701981,
GRMZM2G157749, GRMZM2G341366, GRMZM2G389240, GRMZM2G168519, GRMZM2G141784, GRMZM2G122296, AC217241.3_FG004, GRMZM2G084525, GRMZM2G079915, AC209962.3_FG004, GRMZM2G089493, AC182482.3_FG003, GRMZM2G033871, AC215909.3_FG001, AC200754.4_FG004, GRMZM2G138829, GRMZM2G159200, AC198398.3_FG003, AC234152.1_FG005, GRMZM2G479684, GRMZM2G033086, GRMZM2G436199, GRMZM2G116135, GRMZM2G322582, GRMZM5G815955,
GRMZM2G097122, GRMZM2G144398, AC206582.2_FG002, GRMZM2G310840, GRMZM2G009448, GRMZM2G125969, AC232238.2_FG004, GRMZM2G004917, GRMZM2G065461, GRMZM2G050952, GRMZM2G040481, GRMZM2G381370, AC206165.3_FG007, GRMZM2G472449, GRMZM2G471253, GRMZM2G480381, GRMZM2G147714, AC206217.2_FG006, GRMZM2G132671, GRMZM2G112057, GRMZM2G145088, GRMZM2G067508, GRMZM2G441531, GRMZM2G348238, GRMZM2G015955,
GRMZM5G882852, GRMZM2G325453, GRMZM2G406165, GRMZM2G090105, GRMZM2G136571, GRMZM2G050150, GRMZM2G400489, GRMZM2G482232, GRMZM2G002569, GRMZM2G089962, GRMZM2G156986, GRMZM2G397848, GRMZM2G005844, GRMZM2G022107, GRMZM2G352798, GRMZM2G181073, GRMZM5G893381, GRMZM2G338539, GRMZM2G702529, GRMZM2G165042, GRMZM2G158194, GRMZM2G396527, GRMZM2G486757, AC230013.2_FG002, GRMZM5G829476,
AC214641.2_FG002, GRMZM2G015384, GRMZM2G117870, GRMZM2G047457, GRMZM2G011862, GRMZM2G116614, GRMZM2G178641, GRMZM2G051787, AC214119.3_FG009, AC215181.3_FG004, GRMZM2G138881, GRMZM2G068973, GRMZM2G704181, GRMZM2G320099, GRMZM2G040369, GRMZM2G180728, GRMZM2G099295, GRMZM2G048305, GRMZM2G001816, GRMZM2G156088, GRMZM6G655332, GRMZM2G333033, GRMZM2G020728, GRMZM2G037043, GRMZM2G145289,
GRMZM2G004593, GRMZM2G373717, GRMZM2G366851, GRMZM2G009253, GRMZM2G118104, GRMZM2G112074, GRMZM2G357654, GRMZM2G041636, GRMZM2G327059, GRMZM2G099317, GRMZM2G143512, GRMZM2G055768, GRMZM2G420630, GRMZM2G061202, GRMZM2G310283, GRMZM2G428184, GRMZM2G137532, AC204060.3_FG010, GRMZM2G113583, GRMZM2G077079, GRMZM2G318033, GRMZM2G087552, GRMZM2G181605, GRMZM2G700155, GRMZM2G173483,
GRMZM2G142721, GRMZM2G087254, GRMZM2G174830, GRMZM2G022710, GRMZM2G016106, GRMZM2G487322, GRMZM2G053890, GRMZM2G148200, GRMZM2G112483, GRMZM2G176748, GRMZM2G092899, GRMZM2G171597, GRMZM2G070639, GRMZM2G060536, GRMZM2G381169, GRMZM2G179462, GRMZM2G581326, AC211588.3_FG005, GRMZM5G861269, GRMZM2G413717, GRMZM2G087172, GRMZM2G139855, GRMZM2G004259, GRMZM2G701459, GRMZM2G011469,
GRMZM2G105657, GRMZM2G103759, GRMZM2G464818, GRMZM5G873431, GRMZM2G072210, GRMZM2G456539, GRMZM2G329944, GRMZM2G131087, AC213621.5_FG002, GRMZM2G510303, GRMZM2G121840, AC185611.3_FG001, GRMZM2G114578, GRMZM5G808853, GRMZM2G074401, GRMZM2G098957, GRMZM2G468615, GRMZM2G119941, AC233865.1_FG003, GRMZM2G025157, GRMZM2G135782, GRMZM5G806784, GRMZM2G079471, GRMZM2G470075, GRMZM2G135654,
GRMZM2G072048, GRMZM2G348664, AC212244.4_FG004, GRMZM2G313104, GRMZM2G112628, GRMZM5G868671, GRMZM2G022181, csu861, GRMZM2G023401, GRMZM5G811567, GRMZM2G167031, AC196025.3_FG008, GRMZM2G176301, GRMZM2G157316, GRMZM2G398527, GRMZM2G007381, GRMZM2G102779, GRMZM2G150315, GRMZM2G054621, GRMZM2G085474, GRMZM2G044038, GRMZM2G078116, GRMZM2G175870, GRMZM2G023760, GRMZM2G081173,
GRMZM5G876644, GRMZM2G381429, GRMZM2G150348, AC215178.3_FG002, GRMZM5G807767, GRMZM2G161668, GRMZM2G048912, GRMZM2G019353, GRMZM2G118697, GRMZM2G064089, GRMZM2G363715, GRMZM2G115975, GRMZM2G009475, AC206166.3_FG002, GRMZM2G177490, GRMZM5G816110, GRMZM2G406643, GRMZM2G098875, GRMZM2G093492, AC216871.3_FG001, GRMZM2G061292, GRMZM2G126601, GRMZM2G134761, GRMZM2G121996, GRMZM2G330218,
GRMZM2G121022, GRMZM2G324863, GRMZM2G025954, GRMZM2G142825, GRMZM2G047875, GRMZM2G023884, AC204254.3_FG001, GRMZM2G171801, GRMZM2G098187, GRMZM2G353967, GRMZM2G150912, GRMZM6G734131, GRMZM5G864065, GRMZM5G873870, GRMZM2G450960, GRMZM2G089525, GRMZM2G058366, GRMZM2G150532, GRMZM2G145152, GRMZM2G008507, GRMZM2G070138, GRMZM2G439814, GRMZM2G166875, GRMZM2G389233, GRMZM2G418223,
GRMZM2G006429, GRMZM2G082362, GRMZM2G041472, GRMZM2G176963, GRMZM2G334680, GRMZM2G076345, GRMZM2G129554, GRMZM2G000047, GRMZM2G089952, GRMZM2G090719, GRMZM2G093446, GRMZM2G476822, GRMZM2G134426, GRMZM5G811176, GRMZM2G089876, GRMZM2G071333, GRMZM2G170413, GRMZM2G036286, GRMZM2G382009, GRMZM2G156983, GRMZM2G162409, GRMZM2G139886, GRMZM2G408174, GRMZM2G119494, GRMZM2G157153,
GRMZM2G071304, GRMZM2G111731, GRMZM5G879583, GRMZM5G842965, GRMZM2G110409, GRMZM2G037420, GRMZM2G385428, GRMZM2G068952, GRMZM2G487359, GRMZM2G120302, GRMZM2G061542, GRMZM2G039000, GRMZM2G167863, GRMZM2G069316, GRMZM2G023003, GRMZM2G152516, GRMZM2G701612, GRMZM2G702512, GRMZM2G361917, GRMZM2G117858, GRMZM2G107556, GRMZM2G394123, GRMZM5G801369, GRMZM2G104468, GRMZM2G166027,
GRMZM2G115972, GRMZM2G167787, GRMZM2G416918, GRMZM2G115870, GRMZM2G080843, GRMZM2G163227, GRMZM2G041959, GRMZM2G418726, GRMZM2G083711, AC210199.4_FG003, GRMZM2G034573, GRMZM2G064366, GRMZM2G704303, GRMZM2G088930, AC186577.3_FG006, GRMZM2G133275, GRMZM2G162396, GRMZM2G460594, GRMZM2G345687, GRMZM2G013970, GRMZM5G844021, GRMZM2G051836, GRMZM2G092533, GRMZM2G069976, GRMZM2G355021,
GRMZM2G317743, GRMZM2G062716, GRMZM2G013042, GRMZM2G160840, GRMZM2G027019, GRMZM2G088627, GRMZM2G028366, GRMZM2G073931, GRMZM2G581155, GRMZM2G136700, GRMZM2G124802, GRMZM2G117608, GRMZM5G822677, GRMZM2G396076, GRMZM2G159641, GRMZM2G130749, GRMZM2G470648, GRMZM2G015426, GRMZM2G011456, GRMZM5G843584, GRMZM5G813111, GRMZM2G367777, GRMZM2G141202, GRMZM2G126032, GRMZM2G302563,
GRMZM2G307600, GRMZM2G438652, GRMZM2G701689, GRMZM5G825695, GRMZM5G844094, GRMZM2G176774, GRMZM2G062042, GRMZM2G006620, GRMZM2G046919, GRMZM2G441347, GRMZM2G120964, GRMZM2G122762, GRMZM2G070304, GRMZM2G358618, GRMZM2G418776, GRMZM2G701192, GRMZM2G465769, GRMZM2G368765, GRMZM2G318780, GRMZM2G175856, GRMZM2G494600, GRMZM2G017670, GRMZM2G475360, GRMZM2G153426, GRMZM2G055657,
GRMZM2G359304, GRMZM2G049613, GRMZM2G422499, GRMZM2G393935, GRMZM2G108410, GRMZM2G090086, GRMZM2G056151, AC209051.3_FG003, GRMZM2G074109, GRMZM2G008773, GRMZM2G100719, GRMZM2G025959, GRMZM2G067964, GRMZM2G132633, GRMZM2G701839, GRMZM2G004582, GRMZM2G095695, GRMZM2G113089, GRMZM5G886006, GRMZM2G127040, GRMZM2G144615, GRMZM2G032684, AC149829.2_FG004, GRMZM2G108115, GRMZM2G125339,
AC197705.4_FG011, GRMZM2G304818, GRMZM2G379913, AC210834.4_FG009, GRMZM6G289317, GRMZM2G152548, GRMZM2G335377, GRMZM2G147712, GRMZM2G000566, GRMZM2G078058, GRMZM2G176131, GRMZM2G347635, GRMZM2G148962, GRMZM2G142718, GRMZM2G356545, AC206266.3_FG001, GRMZM5G808787, GRMZM2G145294, GRMZM2G451179, GRMZM2G343856, GRMZM5G861268, AC210023.3_FG015, GRMZM2G108949, GRMZM2G162184, GRMZM2G000278,
AC202435.3_FG001, GRMZM2G404188, AC233850.1_FG005, GRMZM2G362557, GRMZM2G180234, GRMZM2G409589, GRMZM2G072909, GRMZM2G313553, GRMZM2G171390, GRMZM2G366301, GRMZM2G414304, GRMZM2G459290, GRMZM2G130699, GRMZM2G181098, GRMZM2G127714, AC211349.4_FG001, AC200124.3_FG005, GRMZM5G803404, AC206698.2_FG002, GRMZM2G398755, GRMZM2G075584, GRMZM2G701429, GRMZM2G130109, GRMZM2G073578, GRMZM2G441888,
GRMZM2G147503, GRMZM5G869779, AC177893.3_FG003, GRMZM2G431030, GRMZM2G160175, GRMZM2G076437, GRMZM2G005990, GRMZM2G390475, GRMZM2G027522, GRMZM2G317728, GRMZM2G040811, GRMZM2G445961, AC204712.3_FG002, GRMZM5G880747, GRMZM2G128399, AC194321.3_FG009, AC199517.4_FG001, GRMZM2G064988, GRMZM2G114789, GRMZM2G120717, GRMZM2G340527, GRMZM2G108904, AC197699.3_FG010, GRMZM2G400938, GRMZM2G481049,
GRMZM2G165778, GRMZM2G124096, GRMZM2G146041, GRMZM2G156692, GRMZM2G094269, AC203925.3_FG002, GRMZM2G141607, GRMZM2G369839, GRMZM2G046885, AC196439.3_FG002, GRMZM2G142217, GRMZM2G042838, GRMZM2G132763, AC230023.2_FG006, GRMZM2G128029, GRMZM2G464846, GRMZM2G148090, GRMZM2G171884, GRMZM2G069922, GRMZM2G143010, AC205154.3_FG005, GRMZM2G443715, GRMZM5G822563, GRMZM5G896260, GRMZM2G173413,
GRMZM2G418899, GRMZM2G134550, GRMZM2G044423, GRMZM2G035688, GRMZM2G119657, GRMZM2G145654, GRMZM2G378653, GRMZM2G458082, GRMZM2G393301, GRMZM2G464000, GRMZM2G518751, GRMZM2G702655, GRMZM2G314898, GRMZM2G170191, AC217415.3_FG004, GRMZM2G073504, GRMZM2G014750, GRMZM2G482256, GRMZM2G104632, GRMZM2G059302, GRMZM2G081536, GRMZM2G703824, GRMZM2G342647, GRMZM2G143160, GRMZM2G443548,
AC207549.3_FG010, GRMZM2G462625, GRMZM2G175419, GRMZM5G862017, GRMZM2G400821, GRMZM2G429139, GRMZM2G057733, AC233959.1_FG003, GRMZM2G172158, GRMZM2G071330, GRMZM2G082580, MIR156e, GRMZM2G149802, GRMZM2G112015, AC187046.3_FG009, GRMZM2G357825, GRMZM2G405474, GRMZM5G818247, GRMZM2G150503, GRMZM2G180021, GRMZM2G020610, GRMZM2G028700, GRMZM2G123796, GRMZM2G039214, GRMZM2G107893,
GRMZM2G329559, GRMZM2G481452, GRMZM2G059496, GRMZM2G342039, GRMZM2G128995, GRMZM2G467348, GRMZM2G007236, GRMZM2G443445, GRMZM2G448583, GRMZM2G469969, AC233885.1_FG001, GRMZM2G464176, AC204007.3_FG008, AC214257.4_FG002, GRMZM2G125648, GRMZM2G335407, GRMZM5G830269, GRMZM2G122251, GRMZM2G302876, GRMZM5G854625, GRMZM2G034848, GRMZM2G079796, GRMZM2G089241, GRMZM2G048274, GRMZM2G014240,
GRMZM2G107867, GRMZM2G701633, GRMZM2G131440, GRMZM2G167999, GRMZM2G072853, GRMZM2G038032, GRMZM2G049346, GRMZM2G053637, GRMZM2G174971, GRMZM2G176910, GRMZM5G847387, GRMZM5G814596, AC196642.4_FG003, AC231752.1_FG003, GRMZM2G078143, GRMZM2G027723, GRMZM2G700048, GRMZM2G023190, GRMZM2G070429, GRMZM2G109271, GRMZM2G355959, GRMZM2G391403, AC212323.4_FG007, GRMZM5G822313, GRMZM5G877788,
GRMZM2G087016, AC186408.5_FG005, GRMZM2G356046, GRMZM5G813627, GRMZM2G049013, GRMZM2G091232, GRMZM2G126196, GRMZM2G148807, GRMZM2G381395, GRMZM2G336694, GRMZM2G037342, GRMZM2G151755, GRMZM2G019393, GRMZM5G887890, GRMZM2G156905, GRMZM2G701522, GRMZM2G412207, GRMZM6G036147, GRMZM6G198866, GRMZM5G811212, GRMZM2G083081, GRMZM2G058432, AC211253.3_FG002, AC209332.3_FG011, GRMZM2G159210,
GRMZM2G031326, GRMZM5G846719, GRMZM2G104501, AC209877.3_FG002, GRMZM2G124239, GRMZM2G074483, GRMZM2G438673, GRMZM2G116750, GRMZM2G010960, UGT708A6, GRMZM2G097207, GRMZM2G342649, GRMZM2G006830, GRMZM5G894016, GRMZM2G007675, GRMZM2G112659, GRMZM2G701068, GRMZM2G467576, GRMZM2G470010, GRMZM2G109566, GRMZM2G168614, GRMZM5G848542, GRMZM2G015861, GRMZM5G810350, GRMZM2G155849,
GRMZM2G093950, GRMZM2G140293, GRMZM2G151510, GRMZM2G019236, GRMZM2G067581, GRMZM2G432796, GRMZM2G363183, GRMZM2G148941, GRMZM2G434519, GRMZM2G344453, GRMZM2G019744, GRMZM2G157925, GRMZM2G177947, GRMZM2G345055, GRMZM2G075044, GRMZM2G022255, GRMZM2G013613, GRMZM2G057623, GRMZM2G058472, GRMZM2G100641, GRMZM2G153103, GRMZM2G139066, GRMZM2G127911, GRMZM2G123128, GRMZM5G861800,
AC226243.1_FG003, GRMZM2G124396, GRMZM2G411079, GRMZM2G099191, GRMZM2G376930, GRMZM2G108418, GRMZM2G041462, GRMZM2G080222, GRMZM2G469006, AC206941.2_FG002, GRMZM2G026952, GRMZM2G469747, GRMZM2G076387, GRMZM2G452353, GRMZM2G026417, GRMZM2G024948, AC196025.3_FG010, GRMZM2G080509, GRMZM2G172448, GRMZM2G034096, AC198206.5_FG001, GRMZM2G368662, GRMZM2G392125, GRMZM2G552322, GRMZM5G879665,
GRMZM5G892285, GRMZM2G031143, GRMZM2G176282, GRMZM2G536584, GRMZM2G171644, GRMZM2G154229, GRMZM2G349380, GRMZM2G312871, GRMZM2G014560, GRMZM2G356142, GRMZM2G042143, GRMZM2G058300, GRMZM2G024827, GRMZM2G129453, GRMZM2G351074, GRMZM2G006329
